Protein modification > phosphorylation > protein serine/threonine phosphatase superfamily > PPM/PP2C Mn/Mg-dependent phosphatase families > clade D phosphatase
Coffea canephora, MapMan bin assignment (PLAZA 5.0)

Identifier: 18.4.25.2.4
Parent bin: Protein modification > phosphorylation > protein serine/threonine phosphatase superfamily > PPM/PP2C Mn/Mg-dependent phosphatase families

Genes assigned to this bin (7):
Cc07_g11270, Cc06_g15880, Cc09_g02270, Cc09_g10240, Cc06_g03340, Cc07_g06730, Cc02_g19590
